Pathway: Butanoate metabolism - Chloroflexus aurantiacus
KEGG pathway cau00650
Organism: Chloroflexus aurantiacus (Prokaryotes > Bacteria > Chloroflexota > Chloroflexus)
Derived from the reference map by orthology, which does not show that the pathway is active here.
Class: Metabolism > Carbohydrate metabolism

[Ketone body biosynthesis, acetyl-CoA => acetoacetate/3-hydroxybutyrate/acetone (module M00088, partly present)]
(1) Acetyl-CoA <=> Acetoacetyl-CoA. 2 Acetyl-CoA <=> CoA + Acetoacetyl-CoA (R00238, EC 2.3.1.9). Catalysed by acetyl-CoA C-acetyltransferase: Caur_0234, Caur_1461, Caur_1540.
(2) Acetoacetyl-CoA + Acetyl-CoA => (S)-3-Hydroxy-3-methylglutaryl-CoA. (S)-3-Hydroxy-3-methylglutaryl-CoA + CoA <=> Acetyl-CoA + H2O + Acetoacetyl-CoA (R01978, EC 2.3.3.10). Catalysed by hydroxymethylglutaryl-CoA synthase: Caur_0235.
(3) (S)-3-Hydroxy-3-methylglutaryl-CoA => Acetoacetate + Acetyl-CoA. (S)-3-Hydroxy-3-methylglutaryl-CoA <=> Acetyl-CoA + Acetoacetate (R01360, EC 4.1.3.4). Catalysed by hydroxymethylglutaryl-CoA lyase: Caur_0371.
(4) Acetoacetate <=> (R)-3-Hydroxybutanoate. (R)-3-Hydroxybutanoate + NAD+ <=> Acetoacetate + NADH + H+ (R01361, EC 1.1.1.30). Catalysed by 3-hydroxybutyrate dehydrogenase: Caur_2956.
(5) From the product of step 3: Acetoacetate => Acetone. Reaction R01366. No gene is listed for this step.

[GABA (gamma-Aminobutyrate) shunt (module M00027, partly present)]
(1) L-Glutamate => 4-Aminobutanoate. Reaction R00261. No gene is listed for this step.
(2) 4-Aminobutanoate <=> Succinate semialdehyde. 4-Aminobutanoate + 2-Oxoglutarate <=> Succinate semialdehyde + L-Glutamate (R01648, EC 2.6.1.19). Catalysed by 4-aminobutyrate aminotransferase: Caur_1718; 4-aminobutyrate aminotransferase / (S)-3-amino-2-methylpropionate transaminase / 5-aminovalerate transaminase: Caur_3362.
(3) Succinate semialdehyde => Succinate. Succinate semialdehyde + NAD+ + H2O <=> Succinate + NADH + H+ (R00713, EC 1.2.1.16). Catalysed by succinate-semialdehyde dehydrogenase / glutarate-semialdehyde dehydrogenase: Caur_1375. Alternatively: Succinate semialdehyde + NADP+ + H2O <=> Succinate + NADPH + H+ (R00714, EC 1.2.1.16, 1.2.1.79). Catalysed by succinate-semialdehyde dehydrogenase / glutarate-semialdehyde dehydrogenase: Caur_1375.

[Further reactions]
* Acetoacetate => Acetoacetyl-CoA. ATP + Acetoacetate + CoA <=> AMP + Diphosphate + Acetoacetyl-CoA (R01357, EC 6.2.1.16). Catalysed by acetoacetyl-CoA synthetase: Caur_3394.
* Propan-2-ol <=> Acetone. Propan-2-ol + NAD+ <=> Acetone + NADH + H+ (R10703, EC 1.1.1.-). Catalysed by NAD+-dependent secondary alcohol dehydrogenase Adh1: Caur_3177.
* Succinate <=> Fumarate. Quinone + Succinate <=> Hydroquinone + Fumarate (R02164, EC 1.3.5.1). Catalysed by succinate dehydrogenase flavoprotein subunit: Caur_1881; succinate dehydrogenase iron-sulfur subunit: Caur_1880; succinate dehydrogenase cytochrome b subunit: Caur_1882.
* Pyruvate => (S)-2-Acetolactate. (S)-2-Acetolactate + CO2 <=> 2 Pyruvate (R00226, EC 2.2.1.6). Catalysed by acetolactate synthase I/II/III large subunit: Caur_0163; acetolactate synthase I/III small subunit: Caur_0164.
* Pyruvate => Acetyl-CoA. 2 Reduced ferredoxin + Acetyl-CoA + CO2 + 2 H+ <=> 2 Oxidized ferredoxin + Pyruvate + CoA (R01196, EC 1.2.7.1, 1.2.7.11). Catalysed by 2-oxoglutarate/2-oxoacid ferredoxin oxidoreductase subunit alpha: Caur_0249, Caur_0952; 2-oxoglutarate/2-oxoacid ferredoxin oxidoreductase subunit beta: Caur_0250, Caur_0953; pyruvate-ferredoxin/flavodoxin oxidoreductase: Caur_2080.
* Butanal => Butanoyl-CoA. Butanal + CoA + NAD+ <=> Butanoyl-CoA + NADH + H+ (R01172, EC 1.2.1.10). Catalysed by acetaldehyde dehydrogenase: Caur_1350.
* Butanoyl-CoA => Crotonoyl-CoA. Butanoyl-CoA + FAD <=> FADH2 + Crotonoyl-CoA (R01175, EC 1.3.8.1). Catalysed by butyryl-CoA dehydrogenase: Caur_3163.
* Crotonoyl-CoA <=> (S)-3-Hydroxybutanoyl-CoA. (S)-3-Hydroxybutanoyl-CoA <=> Crotonoyl-CoA + H2O (R03026, EC 4.2.1.17). Catalysed by enoyl-CoA hydratase: Caur_0101.
* (S)-3-Hydroxybutanoyl-CoA <=> Acetoacetyl-CoA. (S)-3-Hydroxybutanoyl-CoA + NAD+ <=> Acetoacetyl-CoA + NADH + H+ (R01975, EC 1.1.1.35). Catalysed by 3-hydroxyacyl-CoA dehydrogenase: Caur_3221.
* (R)-3-Hydroxybutanoyl-CoA <=> Acetoacetyl-CoA. (R)-3-Hydroxybutanoyl-CoA + NADP+ <=> Acetoacetyl-CoA + NADPH + H+ (R01977, EC 1.1.1.36). Catalysed by acetoacetyl-CoA reductase: Caur_1462.
* (R)-3-Hydroxybutanoyl-CoA <=> Poly-beta-hydroxybutyrate. n (R)-3-Hydroxybutanoyl-CoA <=> Poly-beta-hydroxybutyrate + n CoA (R04254, EC 2.3.1.304). Catalysed by poly[(R)-3-hydroxyalkanoate] polymerase subunit PhaC: Caur_3263.
* Glutaconyl-1-CoA => Crotonoyl-CoA. Glutaconyl-1-CoA <=> Crotonoyl-CoA + CO2 (R03028, EC 1.3.8.6, 7.2.4.5). Catalysed by carboxybiotin decarboxylase: Caur_3052, Caur_3432; glutaconyl-CoA/methylmalonyl-CoA decarboxylase subunit gamma: Caur_3053, Caur_3433; glutaconyl-CoA/methylmalonyl-CoA decarboxylase subunit delta: Caur_3054, Caur_3434.
